Pathway: Fatty acid degradation - Selaginella moellendorffii
KEGG pathway smo00071
Organism: Selaginella moellendorffii (Eukaryotes > Plants > other Vascular plants > Ferns)
Derived from the reference map by orthology, which does not show that the pathway is active here.
Class: Metabolism > Lipid metabolism

beta-Oxidation (module M00087, complete in this genome):
1) Palmitoyl-CoA => trans-Hexadec-2-enoyl-CoA. Palmitoyl-CoA + FAD <=> trans-Hexadec-2-enoyl-CoA + FADH2 (R01279, EC 1.3.3.6, 1.3.8.7). Catalysed by acyl-CoA oxidase: SELMODRAFT_100571, SELMODRAFT_122536, SELMODRAFT_134372, SELMODRAFT_178082, SELMODRAFT_187751, SELMODRAFT_438464, SELMODRAFT_442553, SELMODRAFT_90623; acyl-CoA dehydrogenase: SELMODRAFT_233033, SELMODRAFT_444204.
2) trans-Hexadec-2-enoyl-CoA <=> (S)-3-Hydroxyhexadecanoyl-CoA. (S)-3-Hydroxyhexadecanoyl-CoA <=> trans-Hexadec-2-enoyl-CoA + H2O (R04738, EC 4.2.1.17). Catalysed by enoyl-CoA hydratase: SELMODRAFT_270403; enoyl-CoA hydratase/3-hydroxyacyl-CoA dehydrogenase: SELMODRAFT_168461, SELMODRAFT_176615, SELMODRAFT_176660, SELMODRAFT_439712.
3) (S)-3-Hydroxyhexadecanoyl-CoA <=> 3-Oxopalmitoyl-CoA. (S)-3-Hydroxyhexadecanoyl-CoA + NAD+ <=> 3-Oxopalmitoyl-CoA + NADH + H+ (R04737, EC 1.1.1.211, 1.1.1.35). Catalysed by enoyl-CoA hydratase/3-hydroxyacyl-CoA dehydrogenase: SELMODRAFT_168461, SELMODRAFT_176615, SELMODRAFT_176660, SELMODRAFT_439712.
4) 3-Oxopalmitoyl-CoA <=> Tetradecanoyl-CoA + Acetyl-CoA. Tetradecanoyl-CoA + Acetyl-CoA <=> CoA + 3-Oxopalmitoyl-CoA (R03991, EC 2.3.1.16). Catalysed by acetyl-CoA acyltransferase 1: SELMODRAFT_101898, SELMODRAFT_236388, SELMODRAFT_447769, SELMODRAFT_450889.
5) Tetradecanoyl-CoA => trans-Tetradec-2-enoyl-CoA. Tetradecanoyl-CoA + FAD <=> trans-Tetradec-2-enoyl-CoA + FADH2 (R03990, EC 1.3.3.6, 1.3.8.7). Catalysed by acyl-CoA oxidase: SELMODRAFT_100571, SELMODRAFT_122536, SELMODRAFT_134372, SELMODRAFT_178082, SELMODRAFT_187751, SELMODRAFT_438464, SELMODRAFT_442553, SELMODRAFT_90623; acyl-CoA dehydrogenase: SELMODRAFT_233033, SELMODRAFT_444204.
6) trans-Tetradec-2-enoyl-CoA <=> (S)-3-Hydroxytetradecanoyl-CoA. (S)-3-Hydroxytetradecanoyl-CoA <=> trans-Tetradec-2-enoyl-CoA + H2O (R04740, EC 4.2.1.17). Catalysed by enoyl-CoA hydratase: SELMODRAFT_270403; enoyl-CoA hydratase/3-hydroxyacyl-CoA dehydrogenase: SELMODRAFT_168461, SELMODRAFT_176615, SELMODRAFT_176660, SELMODRAFT_439712.
7) (S)-3-Hydroxytetradecanoyl-CoA <=> 3-Oxotetradecanoyl-CoA. (S)-3-Hydroxytetradecanoyl-CoA + NAD+ <=> 3-Oxotetradecanoyl-CoA + NADH (R04739, EC 1.1.1.211, 1.1.1.35). Catalysed by enoyl-CoA hydratase/3-hydroxyacyl-CoA dehydrogenase: SELMODRAFT_168461, SELMODRAFT_176615, SELMODRAFT_176660, SELMODRAFT_439712.
8) 3-Oxotetradecanoyl-CoA <=> Lauroyl-CoA + Acetyl-CoA. Lauroyl-CoA + Acetyl-CoA <=> CoA + 3-Oxotetradecanoyl-CoA (R03858, EC 2.3.1.16). Catalysed by acetyl-CoA acyltransferase 1: SELMODRAFT_101898, SELMODRAFT_236388, SELMODRAFT_447769, SELMODRAFT_450889.
9) Lauroyl-CoA => 2-trans-Dodecenoyl-CoA. Lauroyl-CoA + FAD <=> 2-trans-Dodecenoyl-CoA + FADH2 (R03857, EC 1.3.3.6, 1.3.8.7). Catalysed by acyl-CoA oxidase: SELMODRAFT_100571, SELMODRAFT_122536, SELMODRAFT_134372, SELMODRAFT_178082, SELMODRAFT_187751, SELMODRAFT_438464, SELMODRAFT_442553, SELMODRAFT_90623; acyl-CoA dehydrogenase: SELMODRAFT_233033, SELMODRAFT_444204.
10) 2-trans-Dodecenoyl-CoA <=> (S)-3-Hydroxydodecanoyl-CoA. (S)-3-Hydroxydodecanoyl-CoA <=> 2-trans-Dodecenoyl-CoA + H2O (R04170, EC 4.2.1.17). Catalysed by enoyl-CoA hydratase: SELMODRAFT_270403; enoyl-CoA hydratase/3-hydroxyacyl-CoA dehydrogenase: SELMODRAFT_168461, SELMODRAFT_176615, SELMODRAFT_176660, SELMODRAFT_439712.
11) (S)-3-Hydroxydodecanoyl-CoA <=> 3-Oxododecanoyl-CoA. (S)-3-Hydroxydodecanoyl-CoA + NAD+ <=> 3-Oxododecanoyl-CoA + NADH + H+ (R04741, EC 1.1.1.211, 1.1.1.35). Catalysed by enoyl-CoA hydratase/3-hydroxyacyl-CoA dehydrogenase: SELMODRAFT_168461, SELMODRAFT_176615, SELMODRAFT_176660, SELMODRAFT_439712.
12) 3-Oxododecanoyl-CoA <=> Decanoyl-CoA + Acetyl-CoA. Decanoyl-CoA + Acetyl-CoA <=> CoA + 3-Oxododecanoyl-CoA (R04742, EC 2.3.1.16). Catalysed by acetyl-CoA acyltransferase 1: SELMODRAFT_101898, SELMODRAFT_236388, SELMODRAFT_447769, SELMODRAFT_450889.
13) Decanoyl-CoA => trans-Dec-2-enoyl-CoA. Decanoyl-CoA + FAD <=> trans-Dec-2-enoyl-CoA + FADH2 (R04754, EC 1.3.3.6, 1.3.8.7). Catalysed by acyl-CoA oxidase: SELMODRAFT_100571, SELMODRAFT_122536, SELMODRAFT_134372, SELMODRAFT_178082, SELMODRAFT_187751, SELMODRAFT_438464, SELMODRAFT_442553, SELMODRAFT_90623; acyl-CoA dehydrogenase: SELMODRAFT_233033, SELMODRAFT_444204.
14) trans-Dec-2-enoyl-CoA <=> (S)-Hydroxydecanoyl-CoA. (S)-Hydroxydecanoyl-CoA <=> trans-Dec-2-enoyl-CoA + H2O (R04744, EC 4.2.1.17). Catalysed by enoyl-CoA hydratase: SELMODRAFT_270403; enoyl-CoA hydratase/3-hydroxyacyl-CoA dehydrogenase: SELMODRAFT_168461, SELMODRAFT_176615, SELMODRAFT_176660, SELMODRAFT_439712.
15) (S)-Hydroxydecanoyl-CoA <=> 3-Oxodecanoyl-CoA. (S)-Hydroxydecanoyl-CoA + NAD+ <=> 3-Oxodecanoyl-CoA + NADH + H+ (R04743, EC 1.1.1.211, 1.1.1.35). Catalysed by enoyl-CoA hydratase/3-hydroxyacyl-CoA dehydrogenase: SELMODRAFT_168461, SELMODRAFT_176615, SELMODRAFT_176660, SELMODRAFT_439712.
16) 3-Oxodecanoyl-CoA <=> Octanoyl-CoA + Acetyl-CoA. Octanoyl-CoA + Acetyl-CoA <=> CoA + 3-Oxodecanoyl-CoA (R03778, EC 2.3.1.16). Catalysed by acetyl-CoA acyltransferase 1: SELMODRAFT_101898, SELMODRAFT_236388, SELMODRAFT_447769, SELMODRAFT_450889.
17) Octanoyl-CoA => trans-Oct-2-enoyl-CoA. Octanoyl-CoA + FAD <=> trans-Oct-2-enoyl-CoA + FADH2 (R03777, EC 1.3.3.6, 1.3.8.7). Catalysed by acyl-CoA oxidase: SELMODRAFT_100571, SELMODRAFT_122536, SELMODRAFT_134372, SELMODRAFT_178082, SELMODRAFT_187751, SELMODRAFT_438464, SELMODRAFT_442553, SELMODRAFT_90623; acyl-CoA dehydrogenase: SELMODRAFT_233033, SELMODRAFT_444204.
18) trans-Oct-2-enoyl-CoA <=> (S)-3-Hydroxyoctanoyl-CoA. (S)-3-Hydroxyoctanoyl-CoA <=> trans-Oct-2-enoyl-CoA + H2O (R04746, EC 4.2.1.17). Catalysed by enoyl-CoA hydratase: SELMODRAFT_270403; enoyl-CoA hydratase/3-hydroxyacyl-CoA dehydrogenase: SELMODRAFT_168461, SELMODRAFT_176615, SELMODRAFT_176660, SELMODRAFT_439712.
19) (S)-3-Hydroxyoctanoyl-CoA <=> 3-Oxooctanoyl-CoA. (S)-3-Hydroxyoctanoyl-CoA + NAD+ <=> 3-Oxooctanoyl-CoA + NADH + H+ (R04745, EC 1.1.1.211, 1.1.1.35). Catalysed by enoyl-CoA hydratase/3-hydroxyacyl-CoA dehydrogenase: SELMODRAFT_168461, SELMODRAFT_176615, SELMODRAFT_176660, SELMODRAFT_439712.
20) 3-Oxooctanoyl-CoA <=> Hexanoyl-CoA + Acetyl-CoA. Hexanoyl-CoA + Acetyl-CoA <=> CoA + 3-Oxooctanoyl-CoA (R04747, EC 2.3.1.16). Catalysed by acetyl-CoA acyltransferase 1: SELMODRAFT_101898, SELMODRAFT_236388, SELMODRAFT_447769, SELMODRAFT_450889.
21) Hexanoyl-CoA => trans-Hex-2-enoyl-CoA. Hexanoyl-CoA + FAD <=> trans-Hex-2-enoyl-CoA + FADH2 (R04751, EC 1.3.3.6, 1.3.8.7). Catalysed by acyl-CoA oxidase: SELMODRAFT_100571, SELMODRAFT_122536, SELMODRAFT_134372, SELMODRAFT_178082, SELMODRAFT_187751, SELMODRAFT_438464, SELMODRAFT_442553, SELMODRAFT_90623; acyl-CoA dehydrogenase: SELMODRAFT_233033, SELMODRAFT_444204.
22) trans-Hex-2-enoyl-CoA <=> (S)-Hydroxyhexanoyl-CoA. (S)-Hydroxyhexanoyl-CoA <=> trans-Hex-2-enoyl-CoA + H2O (R04749, EC 4.2.1.17). Catalysed by enoyl-CoA hydratase: SELMODRAFT_270403; enoyl-CoA hydratase/3-hydroxyacyl-CoA dehydrogenase: SELMODRAFT_168461, SELMODRAFT_176615, SELMODRAFT_176660, SELMODRAFT_439712.
23) (S)-Hydroxyhexanoyl-CoA <=> 3-Oxohexanoyl-CoA. (S)-Hydroxyhexanoyl-CoA + NAD+ <=> 3-Oxohexanoyl-CoA + NADH + H+ (R04748, EC 1.1.1.211, 1.1.1.35). Catalysed by enoyl-CoA hydratase/3-hydroxyacyl-CoA dehydrogenase: SELMODRAFT_168461, SELMODRAFT_176615, SELMODRAFT_176660, SELMODRAFT_439712.
24) 3-Oxohexanoyl-CoA <=> Butanoyl-CoA + Acetyl-CoA. Acetyl-CoA + Butanoyl-CoA <=> CoA + 3-Oxohexanoyl-CoA (R01177, EC 2.3.1.16, 2.3.1.9). Catalysed by acetyl-CoA C-acetyltransferase: SELMODRAFT_100946, SELMODRAFT_138839, SELMODRAFT_146037, SELMODRAFT_173909, SELMODRAFT_234869; acetyl-CoA acyltransferase 1: SELMODRAFT_101898, SELMODRAFT_236388, SELMODRAFT_447769, SELMODRAFT_450889.
25) Butanoyl-CoA => Crotonoyl-CoA. Butanoyl-CoA + FAD <=> FADH2 + Crotonoyl-CoA (R01175, EC 1.3.3.6, 1.3.8.7). Catalysed by acyl-CoA oxidase: SELMODRAFT_100571, SELMODRAFT_122536, SELMODRAFT_134372, SELMODRAFT_178082, SELMODRAFT_187751, SELMODRAFT_438464, SELMODRAFT_442553, SELMODRAFT_90623; acyl-CoA dehydrogenase: SELMODRAFT_233033, SELMODRAFT_444204.
26) Crotonoyl-CoA <=> (S)-3-Hydroxybutanoyl-CoA. (S)-3-Hydroxybutanoyl-CoA <=> Crotonoyl-CoA + H2O (R03026, EC 4.2.1.17). Catalysed by enoyl-CoA hydratase: SELMODRAFT_270403; enoyl-CoA hydratase/3-hydroxyacyl-CoA dehydrogenase: SELMODRAFT_168461, SELMODRAFT_176615, SELMODRAFT_176660, SELMODRAFT_439712.
27) (S)-3-Hydroxybutanoyl-CoA <=> Acetoacetyl-CoA. (S)-3-Hydroxybutanoyl-CoA + NAD+ <=> Acetoacetyl-CoA + NADH + H+ (R01975, EC 1.1.1.35). Catalysed by enoyl-CoA hydratase/3-hydroxyacyl-CoA dehydrogenase: SELMODRAFT_168461, SELMODRAFT_176615, SELMODRAFT_176660, SELMODRAFT_439712.
28) Acetoacetyl-CoA <=> Acetyl-CoA. 2 Acetyl-CoA <=> CoA + Acetoacetyl-CoA (R00238, EC 2.3.1.16, 2.3.1.9). Catalysed by acetyl-CoA C-acetyltransferase: SELMODRAFT_100946, SELMODRAFT_138839, SELMODRAFT_146037, SELMODRAFT_173909, SELMODRAFT_234869; acetyl-CoA acyltransferase 1: SELMODRAFT_101898, SELMODRAFT_236388, SELMODRAFT_447769, SELMODRAFT_450889.

Further reactions:
* Hexadecanoic acid <=> Palmitoyl-CoA. ATP + Hexadecanoic acid + CoA <=> AMP + Palmitoyl-CoA + Diphosphate (R01280, EC 6.2.1.3). Catalysed by long-chain-fatty-acid---CoA ligase: SELMODRAFT_141243, SELMODRAFT_165130, SELMODRAFT_167182, SELMODRAFT_266643, SELMODRAFT_442966, SELMODRAFT_76207, SELMODRAFT_95195, SELMODRAFT_96881, SELMODRAFT_97046, SELMODRAFT_99821.
* Primary alcohol <=> Aldehyde. Primary alcohol + NAD+ <=> Aldehyde + NADH + H+ (R00623, EC 1.1.1.1). Catalysed by S-(hydroxymethyl)glutathione dehydrogenase / alcohol dehydrogenase: SELMODRAFT_109935, SELMODRAFT_118490, SELMODRAFT_149322, SELMODRAFT_164856, SELMODRAFT_171901, SELMODRAFT_236308; alcohol dehydrogenase class-P: SELMODRAFT_145705, SELMODRAFT_175237, SELMODRAFT_232628, SELMODRAFT_236309, SELMODRAFT_412432, SELMODRAFT_412976, SELMODRAFT_89583.
* Aldehyde <=> Fatty acid. Aldehyde + NAD+ + H2O <=> Fatty acid + NADH + H+ (R00631, EC 1.2.1.3). Catalysed by aldehyde dehydrogenase (NAD+): SELMODRAFT_164447, SELMODRAFT_168397, SELMODRAFT_180171, SELMODRAFT_227647, SELMODRAFT_231526, SELMODRAFT_233128, SELMODRAFT_234195, SELMODRAFT_266598, SELMODRAFT_268146, SELMODRAFT_271300, SELMODRAFT_446800; aldehyde dehydrogenase family 7 member A1: SELMODRAFT_164276, SELMODRAFT_230941.
* Fatty acid => omega-Hydroxy fatty acid. Fatty acid + Oxygen + [Reduced NADPH---hemoprotein reductase] <=> omega-Hydroxy fatty acid + [Oxidized NADPH---hemoprotein reductase] + H2O (R01348, EC 1.14.14.80). Catalysed by long-chain fatty acid omega-monooxygenase: SELMODRAFT_101765, CYP704B17 (SELMODRAFT_80659).

Modules complete in this genome:
* beta-Oxidation, acyl-CoA synthesis (M00086)
* beta-Oxidation (M00087)
